# Fatty acid degradation - Streptomyces globisporus
KEGG pathway sgb00071
Organism: Streptomyces globisporus (Prokaryotes > Bacteria > Actinomycetota > Streptomyces)
Derived from the reference map by orthology, which does not show that the pathway is active here.
Class: Metabolism > Lipid metabolism

[beta-Oxidation (module M00087, complete in this genome)]
1) Palmitoyl-CoA => trans-Hexadec-2-enoyl-CoA. Palmitoyl-CoA + FAD <=> trans-Hexadec-2-enoyl-CoA + FADH2 (R01279, EC 1.3.3.6, 1.3.8.7, 1.3.8.8). Catalysed by acyl-CoA oxidase: WQO_01910, WQO_03000; acyl-CoA dehydrogenase: WQO_02815, WQO_06240; long-chain-acyl-CoA dehydrogenase: WQO_11705, WQO_30600.
2) trans-Hexadec-2-enoyl-CoA <=> (S)-3-Hydroxyhexadecanoyl-CoA. (S)-3-Hydroxyhexadecanoyl-CoA <=> trans-Hexadec-2-enoyl-CoA + H2O (R04738, EC 4.2.1.17). Catalysed by enoyl-CoA hydratase: WQO_25090, WQO_29220; 3-hydroxyacyl-CoA dehydrogenase / enoyl-CoA hydratase / 3-hydroxybutyryl-CoA epimerase: WQO_30610.
3) (S)-3-Hydroxyhexadecanoyl-CoA <=> 3-Oxopalmitoyl-CoA. (S)-3-Hydroxyhexadecanoyl-CoA + NAD+ <=> 3-Oxopalmitoyl-CoA + NADH + H+ (R04737, EC 1.1.1.35). Catalysed by 3-hydroxyacyl-CoA dehydrogenase / enoyl-CoA hydratase / 3-hydroxybutyryl-CoA epimerase: WQO_30610.
4) 3-Oxopalmitoyl-CoA <=> Tetradecanoyl-CoA + Acetyl-CoA. Tetradecanoyl-CoA + Acetyl-CoA <=> CoA + 3-Oxopalmitoyl-CoA (R03991, EC 2.3.1.16). Catalysed by acetyl-CoA acyltransferase: WQO_07865, WQO_09320, WQO_09520, WQO_27850.
5) Tetradecanoyl-CoA => trans-Tetradec-2-enoyl-CoA. Tetradecanoyl-CoA + FAD <=> trans-Tetradec-2-enoyl-CoA + FADH2 (R03990, EC 1.3.3.6, 1.3.8.7, 1.3.8.8). Catalysed by acyl-CoA oxidase: WQO_01910, WQO_03000; acyl-CoA dehydrogenase: WQO_02815, WQO_06240; long-chain-acyl-CoA dehydrogenase: WQO_11705, WQO_30600.
6) trans-Tetradec-2-enoyl-CoA <=> (S)-3-Hydroxytetradecanoyl-CoA. (S)-3-Hydroxytetradecanoyl-CoA <=> trans-Tetradec-2-enoyl-CoA + H2O (R04740, EC 4.2.1.17). Catalysed by enoyl-CoA hydratase: WQO_25090, WQO_29220; 3-hydroxyacyl-CoA dehydrogenase / enoyl-CoA hydratase / 3-hydroxybutyryl-CoA epimerase: WQO_30610.
7) (S)-3-Hydroxytetradecanoyl-CoA <=> 3-Oxotetradecanoyl-CoA. (S)-3-Hydroxytetradecanoyl-CoA + NAD+ <=> 3-Oxotetradecanoyl-CoA + NADH (R04739, EC 1.1.1.35). Catalysed by 3-hydroxyacyl-CoA dehydrogenase / enoyl-CoA hydratase / 3-hydroxybutyryl-CoA epimerase: WQO_30610.
8) 3-Oxotetradecanoyl-CoA <=> Lauroyl-CoA + Acetyl-CoA. Lauroyl-CoA + Acetyl-CoA <=> CoA + 3-Oxotetradecanoyl-CoA (R03858, EC 2.3.1.16). Catalysed by acetyl-CoA acyltransferase: WQO_07865, WQO_09320, WQO_09520, WQO_27850.
9) Lauroyl-CoA => 2-trans-Dodecenoyl-CoA. Lauroyl-CoA + FAD <=> 2-trans-Dodecenoyl-CoA + FADH2 (R03857, EC 1.3.3.6, 1.3.8.7, 1.3.8.8). Catalysed by acyl-CoA oxidase: WQO_01910, WQO_03000; acyl-CoA dehydrogenase: WQO_02815, WQO_06240; long-chain-acyl-CoA dehydrogenase: WQO_11705, WQO_30600.
10) 2-trans-Dodecenoyl-CoA <=> (S)-3-Hydroxydodecanoyl-CoA. (S)-3-Hydroxydodecanoyl-CoA <=> 2-trans-Dodecenoyl-CoA + H2O (R04170, EC 4.2.1.17). Catalysed by enoyl-CoA hydratase: WQO_25090, WQO_29220; 3-hydroxyacyl-CoA dehydrogenase / enoyl-CoA hydratase / 3-hydroxybutyryl-CoA epimerase: WQO_30610.
11) (S)-3-Hydroxydodecanoyl-CoA <=> 3-Oxododecanoyl-CoA. (S)-3-Hydroxydodecanoyl-CoA + NAD+ <=> 3-Oxododecanoyl-CoA + NADH + H+ (R04741, EC 1.1.1.35). Catalysed by 3-hydroxyacyl-CoA dehydrogenase / enoyl-CoA hydratase / 3-hydroxybutyryl-CoA epimerase: WQO_30610.
12) 3-Oxododecanoyl-CoA <=> Decanoyl-CoA + Acetyl-CoA. Decanoyl-CoA + Acetyl-CoA <=> CoA + 3-Oxododecanoyl-CoA (R04742, EC 2.3.1.16). Catalysed by acetyl-CoA acyltransferase: WQO_07865, WQO_09320, WQO_09520, WQO_27850.
13) Decanoyl-CoA => trans-Dec-2-enoyl-CoA. Decanoyl-CoA + FAD <=> trans-Dec-2-enoyl-CoA + FADH2 (R04754, EC 1.3.3.6, 1.3.8.7, 1.3.8.8). Catalysed by acyl-CoA oxidase: WQO_01910, WQO_03000; acyl-CoA dehydrogenase: WQO_02815, WQO_06240; long-chain-acyl-CoA dehydrogenase: WQO_11705, WQO_30600.
14) trans-Dec-2-enoyl-CoA <=> (S)-Hydroxydecanoyl-CoA. (S)-Hydroxydecanoyl-CoA <=> trans-Dec-2-enoyl-CoA + H2O (R04744, EC 4.2.1.17). Catalysed by enoyl-CoA hydratase: WQO_25090, WQO_29220; 3-hydroxyacyl-CoA dehydrogenase / enoyl-CoA hydratase / 3-hydroxybutyryl-CoA epimerase: WQO_30610.
15) (S)-Hydroxydecanoyl-CoA <=> 3-Oxodecanoyl-CoA. Reaction R04743. No gene is listed for this step.
16) 3-Oxodecanoyl-CoA <=> Octanoyl-CoA + Acetyl-CoA. Octanoyl-CoA + Acetyl-CoA <=> CoA + 3-Oxodecanoyl-CoA (R03778, EC 2.3.1.16). Catalysed by acetyl-CoA acyltransferase: WQO_07865, WQO_09320, WQO_09520, WQO_27850.
17) Octanoyl-CoA => trans-Oct-2-enoyl-CoA. Octanoyl-CoA + FAD <=> trans-Oct-2-enoyl-CoA + FADH2 (R03777, EC 1.3.3.6, 1.3.8.7, 1.3.8.8). Catalysed by acyl-CoA oxidase: WQO_01910, WQO_03000; acyl-CoA dehydrogenase: WQO_02815, WQO_06240; long-chain-acyl-CoA dehydrogenase: WQO_11705, WQO_30600.
18) trans-Oct-2-enoyl-CoA <=> (S)-3-Hydroxyoctanoyl-CoA. (S)-3-Hydroxyoctanoyl-CoA <=> trans-Oct-2-enoyl-CoA + H2O (R04746, EC 4.2.1.17). Catalysed by enoyl-CoA hydratase: WQO_25090, WQO_29220; 3-hydroxyacyl-CoA dehydrogenase / enoyl-CoA hydratase / 3-hydroxybutyryl-CoA epimerase: WQO_30610.
19) (S)-3-Hydroxyoctanoyl-CoA <=> 3-Oxooctanoyl-CoA. (S)-3-Hydroxyoctanoyl-CoA + NAD+ <=> 3-Oxooctanoyl-CoA + NADH + H+ (R04745, EC 1.1.1.35). Catalysed by 3-hydroxyacyl-CoA dehydrogenase / enoyl-CoA hydratase / 3-hydroxybutyryl-CoA epimerase: WQO_30610.
20) 3-Oxooctanoyl-CoA <=> Hexanoyl-CoA + Acetyl-CoA. Hexanoyl-CoA + Acetyl-CoA <=> CoA + 3-Oxooctanoyl-CoA (R04747, EC 2.3.1.16). Catalysed by acetyl-CoA acyltransferase: WQO_07865, WQO_09320, WQO_09520, WQO_27850.
21) Hexanoyl-CoA => trans-Hex-2-enoyl-CoA. Hexanoyl-CoA + FAD <=> trans-Hex-2-enoyl-CoA + FADH2 (R04751, EC 1.3.3.6, 1.3.8.7, 1.3.8.8). Catalysed by acyl-CoA oxidase: WQO_01910, WQO_03000; acyl-CoA dehydrogenase: WQO_02815, WQO_06240; long-chain-acyl-CoA dehydrogenase: WQO_11705, WQO_30600.
22) trans-Hex-2-enoyl-CoA <=> (S)-Hydroxyhexanoyl-CoA. (S)-Hydroxyhexanoyl-CoA <=> trans-Hex-2-enoyl-CoA + H2O (R04749, EC 4.2.1.17). Catalysed by enoyl-CoA hydratase: WQO_25090, WQO_29220; 3-hydroxyacyl-CoA dehydrogenase / enoyl-CoA hydratase / 3-hydroxybutyryl-CoA epimerase: WQO_30610.
23) (S)-Hydroxyhexanoyl-CoA <=> 3-Oxohexanoyl-CoA. (S)-Hydroxyhexanoyl-CoA + NAD+ <=> 3-Oxohexanoyl-CoA + NADH + H+ (R04748, EC 1.1.1.35). Catalysed by 3-hydroxyacyl-CoA dehydrogenase / enoyl-CoA hydratase / 3-hydroxybutyryl-CoA epimerase: WQO_30610.
24) 3-Oxohexanoyl-CoA <=> Butanoyl-CoA + Acetyl-CoA. Acetyl-CoA + Butanoyl-CoA <=> CoA + 3-Oxohexanoyl-CoA (R01177, EC 2.3.1.16, 2.3.1.9). Catalysed by acetyl-CoA C-acetyltransferase: WQO_01025, WQO_13275, WQO_14440, WQO_24815, WQO_28380, WQO_30605, WQO_07865, WQO_09520; acetyl-CoA acyltransferase: WQO_07865, WQO_09320, WQO_09520, WQO_27850.
25) Butanoyl-CoA => Crotonoyl-CoA. Butanoyl-CoA + FAD <=> FADH2 + Crotonoyl-CoA (R01175, EC 1.3.3.6, 1.3.8.7). Catalysed by acyl-CoA oxidase: WQO_01910, WQO_03000; acyl-CoA dehydrogenase: WQO_02815, WQO_06240.
26) Crotonoyl-CoA <=> (S)-3-Hydroxybutanoyl-CoA. (S)-3-Hydroxybutanoyl-CoA <=> Crotonoyl-CoA + H2O (R03026, EC 4.2.1.17). Catalysed by enoyl-CoA hydratase: WQO_25090, WQO_29220; 3-hydroxyacyl-CoA dehydrogenase / enoyl-CoA hydratase / 3-hydroxybutyryl-CoA epimerase: WQO_30610.
27) (S)-3-Hydroxybutanoyl-CoA <=> Acetoacetyl-CoA. (S)-3-Hydroxybutanoyl-CoA + NAD+ <=> Acetoacetyl-CoA + NADH + H+ (R01975, EC 1.1.1.35). Catalysed by 3-hydroxyacyl-CoA dehydrogenase / enoyl-CoA hydratase / 3-hydroxybutyryl-CoA epimerase: WQO_30610.
28) Acetoacetyl-CoA <=> Acetyl-CoA. 2 Acetyl-CoA <=> CoA + Acetoacetyl-CoA (R00238, EC 2.3.1.16, 2.3.1.9). Catalysed by acetyl-CoA C-acetyltransferase: WQO_01025, WQO_13275, WQO_14440, WQO_24815, WQO_28380, WQO_30605, WQO_07865, WQO_09520; acetyl-CoA acyltransferase: WQO_07865, WQO_09320, WQO_09520, WQO_27850.

[Further reactions]
- Hexadecanoic acid <=> Palmitoyl-CoA. ATP + Hexadecanoic acid + CoA <=> AMP + Palmitoyl-CoA + Diphosphate (R01280, EC 6.2.1.3). Catalysed by long-chain-fatty-acid---CoA ligase: WQO_01110, WQO_06255, WQO_08455, WQO_10570, WQO_14435, WQO_29785.
- (S)-3-Hydroxybutanoyl-CoA <=> (R)-3-Hydroxybutanoyl-CoA (R03276, EC 5.1.2.3). Catalysed by 3-hydroxyacyl-CoA dehydrogenase / enoyl-CoA hydratase / 3-hydroxybutyryl-CoA epimerase: WQO_30610.
- Glutaryl-CoA => Crotonoyl-CoA. Glutaryl-CoA + FAD <=> FADH2 + Crotonoyl-CoA + CO2 (R02487, EC 1.3.8.6). Catalysed by glutaryl-CoA dehydrogenase: WQO_06550.
- Primary alcohol <=> Aldehyde. Primary alcohol + NAD+ <=> Aldehyde + NADH + H+ (R00623, EC 1.1.1.1). Catalysed by S-(hydroxymethyl)glutathione dehydrogenase / alcohol dehydrogenase: WQO_06325, WQO_09305; alcohol dehydrogenase, propanol-preferring: WQO_01810.
- Aldehyde <=> Fatty acid. Aldehyde + NAD+ + H2O <=> Fatty acid + NADH + H+ (R00631, EC 1.2.1.3). Catalysed by aldehyde dehydrogenase (NAD+): WQO_05060, WQO_06330, WQO_09485, WQO_15245, WQO_22415.
- Oxidized rubredoxin => Reduced rubredoxin. 2 Reduced rubredoxin + NAD+ + H+ <=> 2 Oxidized rubredoxin + NADH (R02000, EC 1.18.1.3). Catalysed by 3-phenylpropionate/trans-cinnamate dioxygenase ferredoxin reductase component: WQO_08335, WQO_10105.

[Compounds on the reference map, across all species]
CoA; Acetyl-CoA; Aldehyde; Butanoyl-CoA; Palmitoyl-CoA; Fatty acid; Primary alcohol; Acyl-carrier protein; Hexadecanoic acid; Acetoacetyl-CoA; Reduced rubredoxin; Oxidized rubredoxin; Glutarate; Hexadecanal; Glutaryl-CoA; Long-chain fatty acid; 1-Hexadecanol; Crotonoyl-CoA; (S)-3-Hydroxybutanoyl-CoA; Alkane; Lauroyl-CoA; Octanoyl-CoA; Tetradecanoyl-CoA; L-Palmitoylcarnitine; 2-trans-Dodecenoyl-CoA; omega-Hydroxy fatty acid; (R)-3-Hydroxybutanoyl-CoA; alpha-Hydroxy fatty acid; (S)-3-Hydroxyhexadecanoyl-CoA; 3-Oxopalmitoyl-CoA; (S)-3-Hydroxytetradecanoyl-CoA; 3-Oxotetradecanoyl-CoA; (S)-3-Hydroxydodecanoyl-CoA; 3-Oxododecanoyl-CoA; (S)-Hydroxydecanoyl-CoA; 3-Oxodecanoyl-CoA; (S)-3-Hydroxyoctanoyl-CoA; 3-Oxooctanoyl-CoA; (S)-Hydroxyhexanoyl-CoA; 3-Oxohexanoyl-CoA; Hexanoyl-CoA; trans-Hex-2-enoyl-CoA; trans-Hexadec-2-enoyl-CoA; trans-Tetradec-2-enoyl-CoA; Decanoyl-CoA; trans-Dec-2-enoyl-CoA; trans-Oct-2-enoyl-CoA; trans,cis-Lauro-2,6-dienoyl-CoA; cis,cis-3,6-Dodecadienoyl-CoA; Long-chain acyl-[acyl-carrier protein]

[Modules complete in this genome]
- beta-Oxidation, acyl-CoA synthesis (M00086)
- beta-Oxidation (M00087)

[Related pathways]
- Citrate cycle (TCA cycle); Fatty acid biosynthesis; Glycerolipid metabolism; Glyoxylate and dicarboxylate metabolism; Butanoate metabolism
